Organism: Desulforamulus ferrireducens. Proteins placed by automatic annotation (unreviewed entries).

Sub-pathway: GMP from XMP (L-Gln route)
Step 1 of 1: GMP synthase (glutamine-hydrolyzing) (EC 6.3.5.2). Genes: guaA (B0537_12310, A0A1S6IYE1)
  XMP + L-glutamine + ATP + H2O = GMP + L-glutamate + AMP + diphosphate + 2 H(+) [RHEA:11680]

Pathway: GMP biosynthesis (purine metabolism) in Desulforamulus ferrireducens.
